EMBL GEMs Bifidobacterium bombi DSM 19703: Nucleotide Metabolism
Organism: Bifidobacterium bombi DSM 19703
3 reactions and 2 genes.
The model file names no subsystems; reactions are grouped by the subsystem or pathway that their identifiers have in BiGG, VMH, KEGG or MetaCyc, so a group may be only a fragment of its pathway.

1. Adenylate kinase (Inorganic triphosphate), EC 2.7.4.3
   AMP + Inorganic triphosphate <=> ADP + Diphosphate  (cytosol)
   Genes: WP_081867443.1

2. CMP deaminase, EC 3.5.4.12
   CMP + H+ + H2O => Ammonium + UMP  (cytosol)

3. CTP synthase  NH3, EC 6.3.4.2
   ATP + Ammonium + UTP => ADP + CTP + 2 H+ + Phosphate  (cytosol)
   Genes: WP_044086655.1